A KEGG organism pathway
Organism: Acholeplasma hippikon (Prokaryotes > Bacteria > Mycoplasmatota > Acholeplasma)
Genes are placed on KEGG's reference pathway by orthology. The organism may not use every step.
Only part of this genome's gene assignments is listed here.

Reactions:
- Indole-3-acetaldehyde => Indole-3-acetate. Indole-3-acetaldehyde + NAD+ + H2O <=> Indole-3-acetate + NADH + H+ (R02678, EC 1.2.1.3). Catalysed by aldehyde dehydrogenase (NAD+): calB (NCTC10172_00158).
- 2-Oxoadipate => Glutaryl-CoA. 2-Oxoadipate + CoA + NAD+ <=> Glutaryl-CoA + CO2 + NADH + H+ (R01933, EC 1.2.1.-). Catalysed by dihydrolipoyl dehydrogenase: pdhD (NCTC10172_01170).
- Acetoacetyl-CoA => Acetyl-CoA. 2 Acetyl-CoA <=> CoA + Acetoacetyl-CoA (R00238, EC 2.3.1.9). Catalysed by acetyl-CoA C-acetyltransferase: thlA_1 (NCTC10172_00243), thlA_2 (NCTC10172_00737).
- 5-Hydroxyindoleacetaldehyde => 5-Hydroxyindoleacetate. 5-Hydroxyindoleacetaldehyde + NAD+ + H2O <=> 5-Hydroxyindoleacetate + H+ + NADH (R04903, EC 1.2.1.3). Catalysed by aldehyde dehydrogenase (NAD+): calB.

The pathway described above: Tryptophan metabolism - Acholeplasma hippikon
KEGG pathway ahk00380
Class: Metabolism > Amino acid metabolism
